EMBL GEMs Riemerella anatipestifer ATCC 11845 DSM 15868: Glutamate metabolism
Organism: Riemerella anatipestifer ATCC 11845 DSM 15868
4 reactions and 3 genes.
The model file names no subsystems; reactions are grouped by the subsystem or pathway that their identifiers have in BiGG, VMH, KEGG or MetaCyc, so a group may be only a fragment of its pathway.

1. Glutamine synthetase, EC 6.3.1.2
   ATP + L-Glutamate + Ammonium => ADP + L-Glutamine + H+ + Phosphate  (cytosol)
   Genes: RIEAN_RS06445 [WP_004916237_1]

2. Glutamate dehydrogenase  NAD, EC 1.4.1.4
   L-Glutamate + H2O + Nicotinamide adenine dinucleotide => 2-Oxoglutarate + H+ + Nicotinamide adenine dinucleotide - reduced + Ammonium  (cytosol)
   Genes: gdhA [WP_014938006_1]

3. Glutamate dehydrogenase (NADP), EC 1.4.1.4
   L-Glutamate + H2O + Nicotinamide adenine dinucleotide phosphate <=> 2-Oxoglutarate + H+ + Nicotinamide adenine dinucleotide phosphate - reduced + Ammonium  (cytosol)
   Genes: gdhA [WP_014938006_1]

4. Glutaminase, EC 6.3.5.5
   L-Glutamine + H2O => L-Glutamate + Ammonium  (periplasm)
   Genes: RIEAN_RS02205 [WP_004920039_1]

Genes: RIEAN_RS06445, gdhA, RIEAN_RS02205